Organism: Homo sapiens

Predicted complexes listed under this subunit:
- SLC22A3, SLC22A5, [this subunit], SMAD1, SYT2, GPX8, SLC22A12, ABCA3, SLC7A8 [Compleat, NetworkBlast]
- SLC22A5, ATP1A1, CFTR, GNA11, [this subunit], SMAD1, ABCA9, SYT4, NRXN3, SLC7A8 [Compleat, NetworkBlast]
- SLC22A5, CFTR, GNA11, [this subunit], SMAD1, SLC22A12, ABCA3, OSBPL10, SYT4, SLC7A8 [Compleat, NetworkBlast]

Subunit: MED1